EMBL GEMs Alcanivorax jadensis T9: Amino acids and related molecules
Organism: Alcanivorax jadensis T9
5 reactions and 2 genes.
The model file names no subsystems; reactions are grouped by the subsystem or pathway that their identifiers have in BiGG, VMH, KEGG or MetaCyc, so a group may be only a fragment of its pathway.

reaction | equation | compartment | EC | gene rule | PMID
HSTPTr: Histidinol phosphate transaminase | L-Glutamate + 3-(Imidazol-4-yl)-2-oxopropyl phosphate -> 2-Oxoglutarate + H+ + L-Histidinol phosphate | cytosol | 2.6.1.9 | hisC | -
METSR_R1: L methionine R oxide reductase  trdrd | Reduced thioredoxin + L methionine R oxide -> H2O + L-Methionine + Oxidized thioredoxin | cytosol | - | msrB | -
METSR_R2: L methionine R oxide  H2O2 | Hydrogen peroxide + L-Methionine -> H2O + L methionine R oxide | cytosol | - | msrB | -
METSR_S2: L methionine S oxide reductase  H2O2 | Hydrogen peroxide + L-Methionine -> H2O + L Methionine S oxide | cytosol | - | msrB | -
METSR_S1: L methionine S oxide reductase  trdrd | Reduced thioredoxin + L Methionine S oxide -> H2O + L-Methionine + Oxidized thioredoxin | cytosol | 1.8.4.13, 1.8.4.14 | msrB | -